Histidine metabolism in Staphylococcus lentus ERR2221130
Subsystem of AGORA2 Staphylococcus lentus ERR2221130, a genome-scale metabolic model of Staphylococcus lentus ERR2221130, version 2.01. It holds 15 reactions and 20 genes.

- ATP + 5-Phospho-alpha-D-ribose 1-diphosphate => Diphosphate + 1-(5-Phosphoribosyl)-ATP in the cytosol. ATP phosphoribosyltransferase (EC 2.4.2.17), encoded by ERR2221130.contigs.RAST.CDS.1818 or (unknown gene and ERR2221130.contigs.RAST.CDS.1819). MetaNetX MNXR68424.
- Water + 1-(5-Phosphoribosyl)-ATP => proton + Diphosphate + 1-(5-Phosphoribosyl)-AMP in the cytosol. phosphoribosyl-ATP pyrophosphatase (EC 3.6.1.31), encoded by ERR2221130.contigs.RAST.CDS.1811 and ERR2221130.contigs.RAST.CDS.1811. MetaNetX MNXR4426.
- Water + 1-(5-Phosphoribosyl)-AMP => 1-(5-Phosphoribosyl)-5-[(5-phosphoribosylamino)methylideneamino]imidazole-4-carboxamide in the cytosol. phosphoribosyl-AMP cyclohydrolase (EC 3.5.4.19), encoded by ERR2221130.contigs.RAST.CDS.1811 and ERR2221130.contigs.RAST.CDS.1811. MetaNetX MNXR4424.
- 1-(5-Phosphoribosyl)-5-[(5-phosphoribosylamino)methylideneamino]imidazole-4-carboxamide <=> 5-[(5-phospho-1-deoxyribulos-1-ylamino)methylideneamino]-1-(5-phosphoribosyl)imidazole-4-carboxamide in the cytosol. 1-(5-phosphoribosyl)-5-[(5-phosphoribosylamino)methylideneamino)imidazole-4-carboxamide isomerase (EC 5.3.1.16), encoded by ERR2221130.contigs.RAST.CDS.1813. MetaNetX MNXR4439.
- L-glutamine + 5-[(5-phospho-1-deoxyribulos-1-ylamino)methylideneamino]-1-(5-phosphoribosyl)imidazole-4-carboxamide => 5-Amino-1-(5-Phospho-D-ribosyl)imidazole-4-carboxamide + D-erythro-1-(Imidazol-4-yl)glycerol 3-phosphate + L-glutamate + proton in the cytosol. Imidazole-glycerol-3-phosphate synthase (EC 2.4.2.-), encoded by ERR2221130.contigs.RAST.CDS.1812 and ERR2221130.contigs.RAST.CDS.1814. MetaNetX MNXR31741.
- D-erythro-1-(Imidazol-4-yl)glycerol 3-phosphate => Water + 3-(Imidazol-4-yl)-2-oxopropyl phosphate in the cytosol. imidazoleglycerol-phosphate dehydratase (EC 4.2.1.19), encoded by ERR2221130.contigs.RAST.CDS.1815. MetaNetX MNXR3090.
- 2-Oxoglutarate + L-Histidinol phosphate <=> L-glutamate + 3-(Imidazol-4-yl)-2-oxopropyl phosphate in the cytosol. Histidinol-phosphate aminotransferase (EC 2.6.1.9), encoded by ERR2221130.contigs.RAST.CDS.464 and ERR2221130.contigs.RAST.CDS.1816. MetaNetX MNXR31722.
- L-Histidinol + Nicotinamide adenine dinucleotide <=> proton + L-Histidinal + Nicotinamide adenine dinucleotide - reduced in the cytosol. L-histidinol:NAD+ oxidoreductase, encoded by ERR2221130.contigs.RAST.CDS.1817. MetaNetX MNXR58251.
- Water + L-Histidinal + Nicotinamide adenine dinucleotide => 2 proton + L-histidine + Nicotinamide adenine dinucleotide - reduced in the cytosol. L-histidinal:NAD+ oxidoreductase, encoded by ERR2221130.contigs.RAST.CDS.1817. MetaNetX MNXR59227.
- L-histidine => Ammonium + Urocanate in the cytosol. Histidase (EC 4.3.1.3), encoded by ERR2221130.contigs.RAST.CDS.2316. MetaNetX MNXR83116.
- Water + Urocanate => 4-Imidazolone-5-propanoate in the cytosol. Urocanase (EC 4.2.1.49), encoded by ERR2221130.contigs.RAST.CDS.2314 or ERR2221130.contigs.RAST.CDS.2313. KEGG R02914; MetaNetX MNXR105150.
- 4-Imidazolone-5-propanoate + Water => N-Formimidoyl-L-glutamate + proton in the cytosol. Imidazolonepropionase (EC 3.5.2.7), encoded by ERR2221130.contigs.RAST.CDS.2312. Rhea 23663; KEGG R02288; MetaNetX MNXR100896.
- N-Formimidoyl-L-glutamate + Water + proton => Formamide + L-glutamate in the cytosol. formimidoylglutamase (EC 3.5.3.8), encoded by ERR2221130.contigs.RAST.CDS.1139. MetaNetX MNXR33152.
- Water + imidazole-4-acetaldehyde + Nicotinamide adenine dinucleotide => 2 proton + imidazol-4-ylacetate + Nicotinamide adenine dinucleotide - reduced in the cytosol. Imidazole Acetaldeyde Dehydrogenase (EC 1.2.1.3), encoded by ERR2221130.contigs.RAST.CDS.2222 or ERR2221130.contigs.RAST.CDS.507 or ERR2221130.contigs.RAST.CDS.1802 or ERR2221130.contigs.RAST.CDS.1909. Rhea 31062; KEGG R04065; MetaNetX MNXR95745.
- Water + Indole-3-acetamide => indole-3-acetate + Ammonium in the cytosol. iad[c] amidohydrolase (EC 3.5.1.4), encoded by ERR2221130.contigs.RAST.CDS.1122. MetaNetX MNXR81679.